MapMan bin: Nucleotide metabolism > deoxynucleotides
Species: Chenopodium quinoa
Database: MapMan bin assignment (PLAZA 5.0)
Identifier: 6.3
Parent bin: Nucleotide metabolism
Child terms with annotated genes: Nucleotide metabolism > deoxynucleotides > biosynthesis (10); Nucleotide metabolism > deoxynucleotides > salvage pathway (30); Nucleotide metabolism > deoxynucleotides > catabolism (6)

Nucleotide metabolism > deoxynucleotides > biosynthesis (10):
- AUR62014147
- AUR62017829
- AUR62017944
- AUR62025833
- AUR62030054
- LOC110681929 (ribonucleoside-diphosphate reductase small chain-like)
- LOC110682052 (ribonucleoside-diphosphate reductase large subunit-like)
- LOC110698439 (bifunctional dihydrofolate reductase-thymidylate synthase 1-like)
- LOC110705118 (bifunctional dihydrofolate reductase-thymidylate synthase 1-like)
- LOC110717748 (ribonucleoside-diphosphate reductase small chain A-like)

Nucleotide metabolism > deoxynucleotides > salvage pathway (30):
AUR62001287, AUR62003275, AUR62007665, AUR62010846, AUR62012113, AUR62012819, AUR62012870, AUR62015071, AUR62019845, AUR62020308, AUR62021835, AUR62022230, AUR62025775, AUR62033715, AUR62034396, AUR62036945, AUR62040396, AUR62040722, AUR62041023, AUR62042316, AUR62042988, AUR62043688, LOC110701904, LOC110702020, LOC110714621,
LOC110720496, LOC110721543, LOC110721544, LOC110725210, LOC110726803

Nucleotide metabolism > deoxynucleotides > catabolism (6):
- AUR62007424
- AUR62029612
- AUR62034825
- LOC110692795 (deoxyuridine 5'-triphosphate nucleotidohydrolase)
- LOC110694151 (deoxynucleoside triphosphate triphosphohydrolase SAMHD1 homolog)
- LOC110708579 (deoxynucleoside triphosphate triphosphohydrolase SAMHD1 homolog)
